Organism: Triticum aestivum
Source: MapMan bin assignment (PLAZA 5.0)

Biosynthetic protein (4):
LOC123148177, LOC123169109, LOC123160697, LOC123066078

Hydoxyethylthiazole kinase (8):
LOC123063340, LOC123063347, LOC123080553, LOC123080574, TraesCS3B03G1271000, TraesCS3B03G1273000, TraesCSU03G0222700, TraesCSU03G0247400

MapMan bin: Coenzyme metabolism > thiamine pyrophosphate biosynthesis > thiazole biosynthesis
Identifier: 7.2.2
Parent bin: Coenzyme metabolism > thiamine pyrophosphate biosynthesis
Child terms with annotated genes: Coenzyme metabolism > thiamine pyrophosphate biosynthesis > thiazole biosynthesis > biosynthetic protein (Thi4) (4); Coenzyme metabolism > thiamine pyrophosphate biosynthesis > thiazole biosynthesis > hydoxyethylthiazole kinase (8)
